CDP-diacylglycerol biosynthesis in Cognaticolwellia beringensis

Class: Phospholipid metabolism. Proteins placed by automatic annotation (unreviewed entries).

Sub-pathway: CDP-diacylglycerol from sn-glycerol 3-phosphate
Step 1 of 3: glycerol-3-phosphate 1-O-acyltransferase (EC 2.3.1.15). Genes: plsB (B5D82_07245, A0A222GE46)
  sn-glycerol 3-phosphate + an acyl-CoA = a 1-acyl-sn-glycero-3-phosphate + CoA [RHEA:15325]
Step 2 of 3: 1-acylglycerol-3-phosphate O-acyltransferase (EC 2.3.1.51). Genes: B5D82_00625 (A0A222G388)
  a 1-acyl-sn-glycero-3-phosphate + an acyl-CoA = a 1,2-diacyl-sn-glycero-3-phosphate + CoA [RHEA:19709]
Step 3 of 3: phosphatidate cytidylyltransferase (EC 2.7.7.41). Genes: B5D82_16320 (A0A222GCT5)
  a 1,2-diacyl-sn-glycero-3-phosphate + CTP + H(+) = a CDP-1,2-diacyl-sn-glycerol + diphosphate [RHEA:16229]
